Organism: Quercus lobata
Source: MapMan bin assignment (PLAZA 5.0)

Genes assigned to this bin (7):
QL11p016768, QL12p006422, QL11p016627, QL12p006296, QL11p016596, QL04p061596, QL11p017166

MapMan bin: Photosynthesis > photorespiration > glycine decarboxylase complex > lipoamide-containing component H-protein
Identifier: 1.3.4.4
Parent bin: Photosynthesis > photorespiration > glycine decarboxylase complex
